AMP biosynthesis via de novo pathway in Pseudomonas sihuiensis

Class: Purine metabolism. Proteins placed by automatic annotation (unreviewed entries).

Sub-pathway: AMP from IMP
Step 1 of 2: adenylosuccinate synthase (EC 6.3.4.4). Genes: purA (SAMN05216363_4606, A0A1H2N3Q2)
  IMP + L-aspartate + GTP = N(6)-(1,2-dicarboxyethyl)-AMP + GDP + phosphate + 2 H(+) [RHEA:15753]
Step 2 of 2: adenylosuccinate lyase (EC 4.3.2.2). Genes: SAMN05216363_1079 (A0A1H2LBH6)
  N(6)-(1,2-dicarboxyethyl)-AMP = fumarate + AMP [RHEA:16853]
  (2S)-2-[5-amino-1-(5-phospho-beta-D-ribosyl)imidazole-4-carboxamido]succinate = 5-amino-1-(5-phospho-beta-D-ribosyl)imidazole-4-carboxamide + fumarate [RHEA:23920]
